Peptidoglycan biosynthesis in Corynebacterium jeikeium K411

Class: Cell wall biogenesis. Proteins placed by automatic annotation (unreviewed entries).

Member: glutamate racemase (EC 5.1.1.3). Genes: murI (jk0496, Q4JX04)
  L-glutamate = D-glutamate [RHEA:12813]
Member: UDP-N-acetylmuramoyl-L-alanyl-D-glutamate--2,6-diaminopimelate ligase (EC 6.3.2.13). Genes: murE (jk0745, Q4JWA0)
  UDP-N-acetyl-alpha-D-muramoyl-L-alanyl-D-glutamate + meso-2,6-diaminopimelate + ATP = UDP-N-acetyl-alpha-D-muramoyl-L-alanyl-gamma-D-glutamyl-meso-2,6-diaminopimelate + ADP + phosphate + H(+) [RHEA:23676]
Member: peptidoglycan glycosyltransferase (EC 2.4.99.28). Genes: ftsW (jk0749, Q4JW96)
  [GlcNAc-(1->4)-Mur2Ac(oyl-L-Ala-gamma-D-Glu-L-Lys-D-Ala-D-Ala)](n)-di-trans,octa-cis-undecaprenyl diphosphate + beta-D-GlcNAc-(1->4)-Mur2Ac(oyl-L-Ala-gamma-D-Glu-L-Lys-D-Ala-D-Ala)-di-trans,octa-cis-undecaprenyl diphosphate = [GlcNAc-(1->4)-Mur2Ac(oyl-L-Ala-gamma-D-Glu-L-Lys-D-Ala-D-Ala)](n+1)-di-trans,octa-cis-undecaprenyl diphosphate + di-trans,octa-cis-undecaprenyl diphosphate + H(+) [RHEA:23708]
Member: UDP-N-acetylmuramoyl-tripeptide--D-alanyl-D-alanine ligase (EC 6.3.2.10). Genes: murF (jk0746, Q4JW99)
  D-alanyl-D-alanine + UDP-N-acetyl-alpha-D-muramoyl-L-alanyl-gamma-D-glutamyl-meso-2,6-diaminopimelate + ATP = UDP-N-acetyl-alpha-D-muramoyl-L-alanyl-gamma-D-glutamyl-meso-2,6-diaminopimeloyl-D-alanyl-D-alanine + ADP + phosphate + H(+) [RHEA:28374]
Member: lipid II isoglutaminyl synthase (glutamine-hydrolyzing) (EC 6.3.5.13); glutaminase (EC 3.5.1.2). Genes: gatD (jk2008, Q4JSL7)
  beta-D-GlcNAc-(1->4)-Mur2Ac(oyl-L-Ala-gamma-D-Glu-L-Lys-D-Ala-D-Ala)-di-trans,octa-cis-undecaprenyl diphosphate + L-glutamine + ATP + H2O = beta-D-GlcNAc-(1->4)-Mur2Ac(oyl-L-Ala-D-isoglutaminyl-L-Lys-D-Ala-D-Ala)-di-trans,octa-cis-undecaprenyl diphosphate + L-glutamate + ADP + phosphate + H(+) [RHEA:57928]
  L-glutamine + H2O = L-glutamate + NH4(+) [RHEA:15889]
Member: lipid II isoglutaminyl synthase (glutamine-hydrolyzing) (EC 6.3.5.13). Genes: murT (jk2007, Q4JSL8)
  beta-D-GlcNAc-(1->4)-Mur2Ac(oyl-L-Ala-gamma-D-Glu-L-Lys-D-Ala-D-Ala)-di-trans,octa-cis-undecaprenyl diphosphate + L-glutamine + ATP + H2O = beta-D-GlcNAc-(1->4)-Mur2Ac(oyl-L-Ala-D-isoglutaminyl-L-Lys-D-Ala-D-Ala)-di-trans,octa-cis-undecaprenyl diphosphate + L-glutamate + ADP + phosphate + H(+) [RHEA:57928]
  beta-D-GlcNAc-(1->4)-Mur2Ac(oyl-L-Ala-gamma-D-Glu-L-Lys-D-Ala-D-Ala)-di-trans,octa-cis-undecaprenyl diphosphate + ATP = beta-D-GlcNAc-(1->4)-Mur2Ac(oyl-L-Ala-gamma-D-O-P-Glu-L-Lys-D-Ala-D-Ala)-di-trans,octa-cis-undecaprenyl diphosphate + ADP [RHEA:59488]
  beta-D-GlcNAc-(1->4)-Mur2Ac(oyl-L-Ala-gamma-D-O-P-Glu-L-Lys-D-Ala-D-Ala)-di-trans,octa-cis-undecaprenyl diphosphate + NH4(+) = beta-D-GlcNAc-(1->4)-Mur2Ac(oyl-L-Ala-D-isoglutaminyl-L-Lys-D-Ala-D-Ala)-di-trans,octa-cis-undecaprenyl diphosphate + phosphate + H(+) [RHEA:57932]
Other members. Genes: lppS (jk0514, Q4JWY5), jk0340 (Q4JXG5)
